Pantothenate/CoA biosynthesis in Salinigranum rubrum GX10

Genome GCF_002906575.1 (Euryarchaeota); 6 of 13 orthologous groups present.

- PanB, Ketopantoate hydroxymethyltransferase (COG0413; EC 2.1.2.11): C2R22_RS15070 (WP_103426483.1, 277 aa)
- aPPS, Archaeal pantothenate synthetase (pantoate--beta-alanine ligase, ADP-forming) (COG1701; EC 6.3.2.44): C2R22_RS04070 (WP_103424624.1, 266 aa)
- PoK, Archaeal pantoate kinase (COG1829; EC 2.7.1.169): C2R22_RS04075 (WP_103424625.1, 278 aa)
- CoaBC, Phosphopantothenoylcysteine synthetase (COG0452; EC 4.1.1.36;EC 6.3.2.5): C2R22_RS06805 (WP_103425088.1, 389 aa)
- CAB4, Phosphopantetheine adenylyltransferase (COG1019; EC 2.7.7.3): C2R22_RS10345 (WP_103425686.1, 167 aa), C2R22_RS15520 (WP_103427704.1, 175 aa)
- CoaE, Dephospho-CoA kinase (COG0237; EC 2.7.1.24): C2R22_RS19610 (WP_103427262.1, 189 aa)
Not found in this genome: PanE (COG1893), PanD (COG0853), GadA (COG0076), PanC (COG0414), CoaA (COG1072), PanK (COG5146), CoaD (COG0669)
